A KEGG organism pathway
Organism: Paenibacillus terrae (Prokaryotes > Bacteria > Bacilli > Paenibacillus)
Projected from a reference pathway through KEGG orthologs, so not all of it need apply to this organism.

Reactions
- 1,3,4,6-Tetrachloro-1,4-cyclohexadiene => 2,4,5-Trichloro-2,5-cyclohexadiene-1-ol. 1,3,4,6-Tetrachloro-1,4-cyclohexadiene + H2O <=> 2,4,5-Trichloro-2,5-cyclohexadiene-1-ol + Hydrochloric acid (R05369, EC 3.8.1.5). Catalysed by haloalkane dehalogenase: HPL003_07000.
- 2,4,5-Trichloro-2,5-cyclohexadiene-1-ol => 2,5-Dichloro-2,5-cyclohexadiene-1,4-diol. 2,4,5-Trichloro-2,5-cyclohexadiene-1-ol + H2O <=> 2,5-Dichloro-2,5-cyclohexadiene-1,4-diol + Hydrochloric acid (R05370, EC 3.8.1.5). Catalysed by haloalkane dehalogenase: HPL003_07000.
- Chloroacetic acid => Glycolate. Chloroacetic acid + H2O <=> Glycolate + Hydrochloric acid (R05287, EC 3.8.1.2). Catalysed by 2-haloacid dehalogenase: HPL003_21960.
- 4-Chlorocatechol => 5-Chloro-2-hydroxymuconic semialdehyde. 4-Chlorocatechol + Oxygen <=> 5-Chloro-2-hydroxymuconic semialdehyde (R05406, EC 1.13.11.2). Catalysed by catechol 2,3-dioxygenase: HPL003_20810.
- beta-1,2,3,4,5,6-Hexachlorocyclohexane => beta-2,3,4,5,6-Pentachlorocyclohexanol. beta-1,2,3,4,5,6-Hexachlorocyclohexane + H2O <=> beta-2,3,4,5,6-Pentachlorocyclohexanol + Hydrochloric acid (R07669, EC 3.8.1.5). Catalysed by haloalkane dehalogenase: HPL003_07000.
- beta-2,3,4,5,6-Pentachlorocyclohexanol => beta-2,3,5,6-Tetrachloro-1,4-cyclohexanediol. beta-2,3,4,5,6-Pentachlorocyclohexanol + H2O <=> beta-2,3,5,6-Tetrachloro-1,4-cyclohexanediol + Hydrochloric acid (R07670, EC 3.8.1.5). Catalysed by haloalkane dehalogenase: HPL003_07000.

This pathway is Chlorocyclohexane and chlorobenzene degradation - Paenibacillus terrae.
KEGG pathway pta00361
Class: Metabolism > Xenobiotics biodegradation and metabolism
